Type IVB secretion/DNA transfer system in Morganella morganii sub morganii KT

Genome GCF_000286435.2 (Gammaproteobacteria); 1 of 7 orthologous groups present.

- DotG, Type IVB secretion/DNA transfer system protein DotG/IcmE, contains pentapeptide repeats (COG1357): MU9_RS12090 (WP_004235518.1, 199 aa)
Not found in this genome: DotC (COG6034), DotD (COG6035), DotE (COG6036), DotF (COG6037), DotH (COG6038), DotN (COG6039)
